FAD biosynthesis in Haloferax marinum

Class: Cofactor biosynthesis. Proteins placed by automatic annotation (unreviewed entries).

Sub-pathway: FAD from FMN
Step 1 of 1: FAD synthase (EC 2.7.7.2). Genes: ribL (GJR99_04205, A0A6A8G5A6)
  FMN + ATP + H(+) = FAD + diphosphate [RHEA:17237]
